UDP-alpha-D-glucuronate biosynthesis in Daphnia lumholtzi

Class: Nucleotide-sugar biosynthesis. Proteins placed by automatic annotation (unreviewed entries).

Sub-pathway: UDP-alpha-D-glucuronate from UDP-alpha-D-glucose
Step 1 of 1: UDP-glucose 6-dehydrogenase (EC 1.1.1.22). Genes: EOG090X03RJ (A0A4Y7MDK8)
  UDP-alpha-D-glucose + 2 NAD(+) + H2O = UDP-alpha-D-glucuronate + 2 NADH + 3 H(+) [RHEA:23596]
